One subsystem of Gut microbiome atlas model msp_0953, a genome-scale metabolic model of unclassified Gemmiger (metagenomic species pangenome msp_0953): 4 reactions.
The model file names no subsystems; reactions are grouped by the subsystem or pathway that their identifiers have in BiGG, VMH, KEGG or MetaCyc, so a group may be only a fragment of its pathway.

- NAD + Formate → NADH + CO2 in the cytosol. Formate:NAD+ oxidoreductase (EC 1.2.1.2), no gene assigned.
- NADH + Glyoxalate + H+ → NAD + Glycolate in the cytosol. Glycolate:NAD+ oxidoreductase (EC 1.1.1.26, 1.1.1.29), no gene assigned.
- H2O + 2-Phosphoglycolate → Phosphate + H+ + Glycolate in the cytosol. 2-Phosphoglycolate phosphohydrolase (EC 3.1.3.18), no gene assigned.
- (R)-3-Hydroxybutanoyl-CoA ⇌ H2O + Crotonyl-CoA in the cytosol. (3R)-3-Hydroxybutanoyl-CoA hydro-lyase (EC 4.2.1.55), no gene assigned.

Subsystem: Glyoxylate and dicarboxylate metabolism